Viral life cycle - HIV-1 - Marinobacter similis
KEGG pathway msx03250
Organism: Marinobacter similis (Prokaryotes > Bacteria > other Gammaproteobacteria > Marinobacter)
The steps and any description are KEGG's general ones. This genome's genes are matched to them by orthology.
Class: Genetic Information Processing > Information processing in viruses

## Genes
AU14_01775: phosphohydrolase [K22544; EC 3.1.5.-]
AU14_02805: peptidyl-prolyl cis-trans isomerase [K03767; EC 5.2.1.8]
